Tryptophan metabolism in Eggerthella lenta 14A
Subsystem of AGORA2 Eggerthella lenta 14A, a genome-scale metabolic model of Eggerthella lenta 14A, version 2.01. It holds 9 reactions and 8 genes.

- 5-hydroxy-L-tryptophan + H+ => CO2 + Serotonin in the cytosol. 5-Hydroxy-L-Tryptophan Decarboxy-Lyase (EC 4.1.1.28), encoded by Eggerthella_lenta_14A.CDS.1407 or Eggerthella_lenta_14A.CDS.1407_CDS.
- 5-hydroxykynurenine + H+ => 5-Hydroxykynurenamine + CO2 in the cytosol. 5-Hydroxykynurenamine Decarboxy-Lyase (EC 4.1.1.28), encoded by Eggerthella_lenta_14A.CDS.1407 or Eggerthella_lenta_14A.CDS.1407_CDS.
- 5-(beta-Formylethyl)-4,6-dihydroxypicolinate + H2O + NADP+ <=> 5-(beta-Carboxyethyl)-4,6-dihydroxypicolinate + 2 H+ + NADPH in the cytosol. 5-(2-Formylethyl)-4,6-dihydroxypicolinate: NADP+ Oxidoreductase, encoded by Eggerthella_lenta_14A.CDS.1169 or Eggerthella_lenta_14A.CDS.1169_CDS.
- 5-(beta-Formylethyl)-4,6-dihydroxypicolinate + H2O + NAD+ <=> 5-(beta-Carboxyethyl)-4,6-dihydroxypicolinate + 2 H+ + NADH in the cytosol. 5-(2-Formylethyl)-4,6-dihydroxypicolinate: NAD+ Oxidoreductase, encoded by Eggerthella_lenta_14A.CDS.1169_CDS or Eggerthella_lenta_14A.CDS.1169.
- 2 3-hydroxyanthranilate + 4 O2 => Cinnavalininate + 2 Hydrogen peroxide + 4 H+ + 2 superoxide in the cytosol. Catalase (EC 1.11.1.6), encoded by Eggerthella_lenta_14A.CDS.2317 or Eggerthella_lenta_14A.CDS.2317_CDS.
- C-(3-Indolyl)-glycerol 3-phosphate + L-serine => Glyceraldehyde 3-phosphate + H2O + L-tryptophan in the cytosol. tryptophan synthase (indoleglycerol phosphate) (EC 4.2.1.20), encoded by Eggerthella_lenta_14A.CDS.1608_CDS or Eggerthella_lenta_14A.CDS.1608.
- C-(3-Indolyl)-glycerol 3-phosphate <=> Glyceraldehyde 3-phosphate + Indole in the cytosol. (1S,2R)-1-C-(indol-3-yl)glycerol 3-phosphate (EC 4.2.1.20), encoded by Eggerthella_lenta_14A.CDS.1608_CDS or Eggerthella_lenta_14A.CDS.1608.
- Indole + L-serine => H2O + L-tryptophan in the cytosol. tryptophan synthase (indole) (EC 4.2.1.122, 4.2.1.20), encoded by Eggerthella_lenta_14A.CDS.1608_CDS or Eggerthella_lenta_14A.CDS.1608.
- H+ + L-tryptophan => CO2 + Tryptamine in the cytosol. L-Tryptophan Decarboxy-Lyase (EC 4.1.1.28), encoded by Eggerthella_lenta_14A.CDS.1407_CDS or Eggerthella_lenta_14A.CDS.1407.